Organism: Chitinophaga skermanii. Proteins placed by automatic annotation (unreviewed entries).

Sub-pathway: D-ribose 5-phosphate from D-ribulose 5-phosphate (non-oxidative stage)
Step 1 of 1: ribose-5-phosphate isomerase (EC 5.3.1.6). Genes: rpiA (LX64_04640, A0A327Q2G2)
  aldehydo-D-ribose 5-phosphate = D-ribulose 5-phosphate [RHEA:14657]

Sub-pathway: D-ribulose 5-phosphate from D-glucose 6-phosphate (oxidative stage)
Step 1 of 3: glucose-6-phosphate dehydrogenase (NADP(+)) (EC 1.1.1.49); glucose-6-phosphate dehydrogenase [NAD(P)(+)] (EC 1.1.1.363). Genes: zwf (LX64_00528, A0A327R2R5)
  D-glucose 6-phosphate + NADP(+) = 6-phospho-D-glucono-1,5-lactone + NADPH + H(+) [RHEA:15841]
Step 2 of 3: 6-phosphogluconolactonase (EC 3.1.1.31). Genes: pgl (LX64_00529, A0A327R4Q3)
  6-phospho-D-glucono-1,5-lactone + H2O = 6-phospho-D-gluconate + H(+) [RHEA:12556]
Step 3 of 3: phosphogluconate dehydrogenase (NADP(+)-dependent, decarboxylating) (EC 1.1.1.44). Genes: LX64_00527 (A0A327R2L4)
  6-phospho-D-gluconate + NADP(+) = D-ribulose 5-phosphate + CO2 + NADPH [RHEA:10116]

Pathway: pentose phosphate pathway (carbohydrate degradation) in Chitinophaga skermanii.
